Organism: Opitutaceae bacterium TAV5, genome GCA_000242935.3 (Verrucomicrobiota); 3 of 3 orthologous groups of one pathway present.

- LipA, Lipoate synthase (COG0320; EC 2.8.1.8): OPIT5_12110 (AHF90839.1, 303 aa)
  [[Fe-S] cluster scaffold protein carrying a second [4Fe-4S](2+) cluster] + N(6)-octanoyl-L-lysyl-[protein] + 2 oxidized [2Fe-2S]-[ferredoxin] + 2 S-adenosyl-L-methionine + 4 H(+) = [[Fe-S] cluster scaffold protein] + N(6)-[(R)-dihydrolipoyl]-L-lysyl-[protein] + 4 Fe(3+) + 2 hydrogen sulfide + 2 5'-deoxyadenosine + 2 L-methionine + 2 reduced [2Fe-2S]-[ferredoxin]
- LipB, Lipoate-protein ligase B (COG0321; EC 2.3.1.181): OPIT5_12095 (AHF90838.1, 243 aa)
  octanoyl-[ACP] + L-lysyl-[protein] = N(6)-octanoyl-L-lysyl-[protein] + holo-[ACP] + H(+)
- LplA, Lipoate-protein ligase A (COG0095; EC 6.3.1.20): OPIT5_03385 (AHF89451.1, 283 aa)
  L-lysyl-[lipoyl-carrier protein] + (R)-lipoate + ATP = N(6)-[(R)-lipoyl]-L-lysyl-[lipoyl-carrier protein] + AMP + diphosphate + H(+)

Pathway or system: Lipoate biosynthesis.
